A KEGG organism pathway
Organism: Mycolicibacterium mageritense (Prokaryotes > Bacteria > Actinomycetota > Mycolicibacterium)
Projected from a reference pathway through KEGG orthologs, so not all of it need apply to this organism.

Interactions and regulation (reference wiring, genes placed by orthology)
  Orthophosphate is linked to senX3 (relation type not given).
  senX3 activates regX3 by phosphorylation.
  regX3 induces expression of pstS and senX3.
  mtrB activates mtrA by phosphorylation.
  mtrA induces expression of dnaA.
  Hydrogen is linked to the complex of hybA + hybC (relation type not given).
  MMAGJ_17070 [vanSAc] activates MMAGJ_17060 [vanRAc] by phosphorylation.
  MMAGJ_17060 [vanRAc] induces expression of MMAGJ_35420 [vanX] and MMAGJ_48250 [vanY].

Genes
  MMAGJ_03570: malate dehydrogenase (oxaloacetate-decarboxylating) [K00027; EC 1.1.1.38]
  frdA (MMAGJ_10410): fumarate reductase flavoprotein subunit [K00244; EC 1.3.5.1]
  frdB (MMAGJ_10420): fumarate reductase iron-sulfur subunit [K00245; EC 1.3.5.1]
  MMAGJ_10430: succinate dehydrogenase subunit C [K00246]
  frdD (MMAGJ_10440): fumarate reductase subunit D [K00247]
  MMAGJ_04570: nitrate reductase subunit alpha [K00370; EC 1.7.5.1, 1.7.99.-]
  narH (MMAGJ_04560): nitrate reductase subunit beta [K00371; EC 1.7.5.1, 1.7.99.-]
  narI (MMAGJ_04540): nitrate reductase subunit gamma [K00374; EC 1.7.5.1, 1.7.99.-]
  cydB (MMAGJ_62650): cytochrome bd ubiquinol oxidase subunit II [K00426; EC 7.1.1.7]
  cheR (MMAGJ_09260): chemotaxis protein methyltransferase CheR [K00575, K13924; EC 2.1.1.80, 2.1.1.80, 3.1.1.61]
  MMAGJ_01890: putative acetyl-CoA acetyltransferase [K00626; EC 2.3.1.9]
  MMAGJ_06140: acetyl-CoA acetyltransferase [K00626; EC 2.3.1.9]
  MMAGJ_08860: acetyl-CoA acetyltransferase [K00626; EC 2.3.1.9]
  MMAGJ_11800: acetyl-CoA acetyltransferase [K00626; EC 2.3.1.9]
  MMAGJ_16730: putative acetyl-CoA acetyltransferase [K00626; EC 2.3.1.9]
  MMAGJ_18450: acetyl-CoA acetyltransferase [K00626; EC 2.3.1.9]
  MMAGJ_34290: acetyl-CoA acetyltransferase [K00626; EC 2.3.1.9]
  MMAGJ_34700: acetyl-CoA acetyltransferase [K00626; EC 2.3.1.9]
  MMAGJ_35010: acetyl-CoA acetyltransferase [K00626; EC 2.3.1.9]
  MMAGJ_48040: acetyl-CoA acetyltransferase [K00626; EC 2.3.1.9]
  MMAGJ_51390: acetyl-CoA acetyltransferase [K00626; EC 2.3.1.9]
  MMAGJ_51530: acetyl-CoA acetyltransferase [K00626; EC 2.3.1.9]
  MMAGJ_66390: acetyl-CoA acetyltransferase [K00626; EC 2.3.1.9]
  glnD (MMAGJ_54100): [protein-PII] uridylyltransferase [K00990; EC 2.7.7.59]
  MMAGJ_25710: glucanase [K01179; EC 3.2.1.4]
  MMAGJ_01930: hypothetical protein [K01425; EC 3.5.1.2]
  glsA (MMAGJ_70210): glutaminase [K01425; EC 3.5.1.2]
  kdpA_1 (MMAGJ_06940): potassium-transporting ATPase potassium-binding subunit [K01546]
  kdpA_2 (MMAGJ_06950): potassium-transporting ATPase potassium-binding subunit [K01546]
  kdpB (MMAGJ_06960): potassium-transporting ATPase ATP-binding subunit [K01547; EC 7.2.2.6]
  kdpC (MMAGJ_06970): potassium-transporting ATPase KdpC subunit [K01548]
  glnA4 (MMAGJ_11050): glutamine synthetase [K01915; EC 6.3.1.2]
  MMAGJ_17390: glutamine synthetase [K01915; EC 6.3.1.2]
  MMAGJ_18330: glutamine synthetase [K01915; EC 6.3.1.2]
  glnA3 (MMAGJ_18560): glutamine synthetase GlnA [K01915; EC 6.3.1.2]
  MMAGJ_25980: glutamine synthetase [K01915; EC 6.3.1.2]
  glnT_1 (MMAGJ_31040): glutamine synthetase [K01915; EC 6.3.1.2]
  glnA_1 (MMAGJ_38940): glutamine synthetase [K01915; EC 6.3.1.2]
  MMAGJ_55920: glutamate--ammonia ligase [K01915; EC 6.3.1.2]
  glnA4-1 (MMAGJ_65790): glutamine synthetase [K01915; EC 6.3.1.2]
  glnA_2 (MMAGJ_65870): glutamine synthetase [K01915; EC 6.3.1.2]
  MMAGJ_70290: glutamine synthetase [K01915; EC 6.3.1.2]
  MMAGJ_70300: glutamine synthetase [K01915; EC 6.3.1.2]
  glnA_3 (MMAGJ_72570): glutamine synthetase 1 [K01915; EC 6.3.1.2]
  glnA_4 (MMAGJ_72630): putative glutamine synthetase 2 [K01915; EC 6.3.1.2]
  glnT_2 (MMAGJ_73820): glutamine synthetase [K01915; EC 6.3.1.2]
  glnA_5 (MMAGJ_74420): type III glutamate--ammonia ligase [K01915; EC 6.3.1.2]
  glnN (MMAGJ_77090): glutamine synthetase [K01915; EC 6.3.1.2]
  pstS (MMAGJ_12660): phosphate-binding protein PstS [K02040]
  MMAGJ_61340: heme a synthase [K02259; EC 1.17.99.9]
  dnaA (MMAGJ_24410): chromosomal replication initiator protein [K02313]
  cheB (MMAGJ_09240): two-component system, chemotaxis family, protein-glutamate methylesterase/glutaminase [K03412; EC 3.1.1.61, 3.5.1.44]
  MMAGJ_63570: 5-hydroxyisourate hydrolase [K07127; EC 3.5.2.17]
  MMAGJ_48250: D-alanyl-D-alanine carboxypeptidase [K07260; EC 3.4.17.14]
  mtrB (MMAGJ_47780): two-component system, OmpR family, sensor histidine kinase MtrB [K07654; EC 2.7.13.3]
  trcS (MMAGJ_40160): two-component sensor histidine kinase [K07656; EC 2.7.13.3]
  mprA (MMAGJ_07980): two-component system, OmpR family, response regulator MprA [K07669]
  mtrA (MMAGJ_47770): two-component system, OmpR family, response regulator MtrA [K07670]
  senX3 (MMAGJ_38180): two-component system, OmpR family, sensor histidine kinase SenX3 [K07768; EC 2.7.13.3]
  regX3 (MMAGJ_38190): two-component system, OmpR family, response regulator RegX3 [K07776]
  MMAGJ_16000: hypothetical protein [K07793]
  MMAGJ_21660: hypothetical protein [K07793]
  MMAGJ_40810: tripartite tricarboxylate transporter TctA [K07793]
  MMAGJ_69720: hypothetical protein [K07793]
  MMAGJ_71780: tripartite tricarboxylate transporter TctA [K07793]
  MMAGJ_16010: hypothetical protein [K07794]
  MMAGJ_21670: hypothetical protein [K07794]
  MMAGJ_40820: membrane protein [K07794]
  MMAGJ_71790: membrane protein [K07794]
  MMAGJ_15990: hypothetical protein [K07795]
  MMAGJ_21680: ABC transporter substrate-binding protein [K07795]
  MMAGJ_40830: C4-dicarboxylate ABC transporter substrate-binding protein [K07795]
  MMAGJ_69700: tricarboxylate transporter [K07795]
  MMAGJ_71800: C4-dicarboxylate ABC transporter substrate-binding protein [K07795]
  MMAGJ_35420: D-alanyl-D-alanine dipeptidase [K08641; EC 3.4.13.22]
  MMAGJ_06500: aerobic C4-dicarboxylate transporter [K11103]
  dctA2 (MMAGJ_34340): C4-dicarboxylate transport protein 2 [K11103]
  MMAGJ_75400: C4-dicarboxylate transporter DctA [K11103]
  MMAGJ_17070: two-component system, OmpR family, sensor histidine kinase VanS [K18351; EC 2.7.13.3]
  MMAGJ_17060: two-component system, OmpR family, response regulator VanR [K18352]
  hybA (MMAGJ_36340): uptake hydrogenase small subunit [K23548; EC 1.12.99.6]
  hybC (MMAGJ_36350): uptake hydrogenase large subunit [K23549; EC 1.12.99.6]

Name of this pathway: Two-component system - Mycolicibacterium mageritense
KEGG pathway mmat02020
Class: Environmental Information Processing > Signal transduction

Two-component signal transduction systems enable bacteria to sense, respond, and adapt to changes in their environment or in their intracellular state. Each two-component system consists of a sensor protein-histidine kinase (HK) and a response regulator (RR). In the prototypical two-component pathway, the sensor HK phosphorylates its own conserved His residue in response to a signal(s) in the environment. Subsequently, the phosphoryl group of HK is transferred onto a specific Asp residue on the RR. The activated RR can then effect changes in cellular physiology, often by regulating gene expression. Two-component pathways thus often enable cells to sense and respond to stimuli by inducing changes in transcription.
